EMBL GEMs Thermodesulfobacterium commune DSM 2178: Nitrogen metabolism
Organism: Thermodesulfobacterium commune DSM 2178
6 reactions and 5 genes.
The model file names no subsystems; reactions are grouped by the subsystem or pathway that their identifiers have in BiGG, VMH, KEGG or MetaCyc, so a group may be only a fragment of its pathway.

1. Nitrate reductase (Ubiquinol-8)
   Ubiquinol-8 [cytosol] + Nitrate [periplasm] => Ubiquinone-8 [cytosol] + H2O [periplasm] + Nitrite [periplasm]

2. Nitrite Reductase (Ubiquinole-8, periplasm)
   3 Ubiquinol-8 [cytosol] + 2 H+ [periplasm] + Nitrite [periplasm] => 3 Ubiquinone-8 [cytosol] + 2 H2O [periplasm] + Ammonium [periplasm]

3. Nitrite Reductase (Menaquinole-8, periplasm)
   3 Menaquinol 8 [cytosol] + 2 H+ [periplasm] + Nitrite [periplasm] => 3 Menaquinone 8 [cytosol] + 2 H2O [periplasm] + Ammonium [periplasm]
   Genes: WP_038063051.1 and WP_038063055.1

4. Nitrite reductase (cytochrome) periplasmic
   8 H+ + Nitrite + 6 Periplasmic cytochromes c type - reduced => 2 H2O + Ammonium + 6 Periplasmic cytochromes c type oxidized  (periplasm)
   Genes: WP_038063055.1

5. Nitric oxide reductase (rubredoxin)
   2 H+ + 2 Nitric oxide + 2 Rubredoxin reduced => H2O + Nitrous oxide + 2 Rubredoxin oxidized  (cytosol)
   Genes: WP_038060178.1 and WP_081856490.1

6. Nitrous oxide reductase (nadh), EC 1.7.99.6
   H+ + Nitrous oxide + Nicotinamide adenine dinucleotide - reduced => H2O + Nicotinamide adenine dinucleotide + Nitrogen  (cytosol)
   Genes: WP_038062485.1